Glycerophospholipid metabolism - Pantoea alfalfae
KEGG pathway palf00564
Organism: Pantoea alfalfae (Prokaryotes > Bacteria > Enterobacteria > Pantoea)
Projected from a reference pathway through KEGG orthologs, so not all of it need apply to this organism.
Class: Metabolism > Lipid metabolism

[Phosphatidylethanolamine (PE) biosynthesis, PA => PS => PE (module M00093, complete in this genome)]
1. Phosphatidate => CDP-diacylglycerol. CTP + Phosphatidate <=> Diphosphate + CDP-diacylglycerol (R01799, EC 2.7.7.41). Catalysed by phosphatidate cytidylyltransferase: cdsA (K6R05_15145).
2. CDP-diacylglycerol => Phosphatidylserine. CDP-diacylglycerol + L-Serine <=> CMP + Phosphatidylserine (R01800, EC 2.7.8.8). Catalysed by CDP-diacylglycerol---serine O-phosphatidyltransferase: pssA (K6R05_04725).
3. Phosphatidylserine => Phosphatidylethanolamine. Phosphatidylserine <=> Phosphatidylethanolamine + CO2 (R02055, EC 4.1.1.65). Catalysed by phosphatidylserine decarboxylase: asd (K6R05_02555).

[Further reactions]
  1,2-Diacyl-sn-glycerol => Phosphatidate. ATP + 1,2-Diacyl-sn-glycerol <=> ADP + Phosphatidate (R02240, EC 2.7.1.107). Catalysed by diacylglycerol kinase (ATP): K6R05_17390.
  Phosphatidylcholine => 1-Acyl-sn-glycero-3-phosphocholine. Phosphatidylcholine + H2O <=> 1-Acyl-sn-glycero-3-phosphocholine + Fatty acid (R01315, EC 3.1.1.4). Catalysed by phospholipase A1/A2: pldA (K6R05_17865).
  Phosphatidylcholine => 2-Acyl-sn-glycero-3-phosphocholine. Phosphatidylcholine + H2O <=> 2-Acyl-sn-glycero-3-phosphocholine + Fatty acid (R01316, EC 3.1.1.32). Catalysed by phospholipase A1/A2: pldA.
  sn-Glycero-3-phosphocholine => sn-Glycerol 3-phosphate + Choline. sn-Glycero-3-phosphocholine + H2O <=> Choline + sn-Glycerol 3-phosphate (R01030, EC 3.1.4.46). Catalysed by glycerophosphoryl diester phosphodiesterase: ugpQ (K6R05_01585).
  sn-Glycerol 3-phosphate <=> Glycerone phosphate. sn-Glycerol 3-phosphate + NAD+ <=> Glycerone phosphate + NADH + H+ (R00842, EC 1.1.1.94). Catalysed by glycerol-3-phosphate dehydrogenase (NAD(P)+): gpsA (K6R05_00715).
  1-Acyl-sn-glycerol 3-phosphate => Phosphatidate. Phosphatidate + CoA <=> 1-Acyl-sn-glycerol 3-phosphate + Acyl-CoA (R02241, EC 2.3.1.51). Catalysed by 1-acyl-sn-glycerol-3-phosphate acyltransferase: K6R05_03220.
  sn-Glycerol 3-phosphate <=> Glycerone phosphate. sn-Glycerol 3-phosphate + NADP+ <=> Glycerone phosphate + NADPH + H+ (R00844, EC 1.1.1.94). Catalysed by glycerol-3-phosphate dehydrogenase (NAD(P)+): gpsA.
  sn-Glycerol 3-phosphate <=> Glycerone phosphate. sn-Glycerol 3-phosphate + FAD <=> Glycerone phosphate + FADH2 (R00848, EC 1.1.5.3). Catalysed by glycerol-3-phosphate dehydrogenase: glpD (K6R05_01740).
  sn-Glycerol 3-phosphate => 1-Acyl-sn-glycerol 3-phosphate. sn-Glycerol 3-phosphate + Acyl-CoA <=> 1-Acyl-sn-glycerol 3-phosphate + CoA (R00851, EC 2.3.1.15). Catalysed by glycerol-3-phosphate O-acyltransferase: plsB (K6R05_17395).
  sn-Glycerol 3-phosphate => 1-Acyl-sn-glycerol 3-phosphate. Acyl phosphate + sn-Glycerol 3-phosphate <=> 1-Acyl-sn-glycerol 3-phosphate + Orthophosphate (R12241, EC 2.3.1.275). Catalysed by acyl phosphate:glycerol-3-phosphate acyltransferase: plsY (K6R05_03100).
  Phosphatidylserine => 2-Acyl-sn-glycero-3-phosphoserine. Phosphatidylserine + H2O <=> 2-Acyl-sn-glycero-3-phosphoserine + Fatty acid (R04034, EC 3.1.1.32). Catalysed by phospholipase A1/A2: pldA.
  Phosphatidylethanolamine => 1-Acyl-sn-glycero-3-phosphoethanolamine. Phosphatidylethanolamine + H2O <=> 1-Acyl-sn-glycero-3-phosphoethanolamine + Fatty acid (R02053, EC 3.1.1.4). Catalysed by phospholipase A1/A2: pldA.
  sn-Glycero-3-phosphoethanolamine => Ethanolamine + sn-Glycerol 3-phosphate. sn-Glycero-3-phosphoethanolamine + H2O <=> Ethanolamine + sn-Glycerol 3-phosphate (R01470, EC 3.1.4.46). Catalysed by glycerophosphoryl diester phosphodiesterase: ugpQ.
  Phosphatidylethanolamine => 2-Acyl-sn-glycero-3-phosphoethanolamine. Phosphatidylethanolamine + H2O <=> 2-Acyl-sn-glycero-3-phosphoethanolamine + Fatty acid (R02054, EC 3.1.1.32). Catalysed by phospholipase A1/A2: pldA.
  2-Acyl-sn-glycero-3-phosphoethanolamine => Phosphatidylethanolamine. Acyl-[acyl-carrier protein] + 2-Acyl-sn-glycero-3-phosphoethanolamine <=> Acyl-carrier protein + Phosphatidylethanolamine (R04864, EC 2.3.1.40). Catalysed by acyl-[acyl-carrier-protein]-phospholipid O-acyltransferase / long-chain-fatty-acid--[acyl-carrier-protein] ligase: aas (K6R05_16410).
  CDP-diacylglycerol => Phosphatidate. CDP-diacylglycerol + H2O <=> CMP + Phosphatidate (R01797, EC 3.6.1.26). Catalysed by CDP-diacylglycerol pyrophosphatase: K6R05_00765, K6R05_16175.
  CDP-diacylglycerol => Phosphatidylglycerophosphate. CDP-diacylglycerol + sn-Glycerol 3-phosphate <=> CMP + Phosphatidylglycerophosphate (R01801, EC 2.7.8.5). Catalysed by CDP-diacylglycerol---glycerol-3-phosphate 3-phosphatidyltransferase: pgsA (K6R05_11935).
  Phosphatidylglycerophosphate => Phosphatidylglycerol. Phosphatidylglycerophosphate + H2O <=> Phosphatidylglycerol + Orthophosphate (R02029, EC 3.1.3.27). Catalysed by phosphatidylglycerophosphatase A: pgpA (K6R05_14405); phosphatidylglycerophosphatase B: pgpB (K6R05_08865); phosphatidylglycerophosphatase C: yfhb (K6R05_05000).
  Phosphatidylglycerol => Cardiolipin. 2 Phosphatidylglycerol <=> Cardiolipin + Glycerol (R07390, EC 2.7.8.-). Catalysed by cardiolipin synthase A/B: cls (K6R05_08705), clsB (K6R05_13165).

[Other genes on the map]
  pldB (K6R05_17840): lysophospholipase L2 [K01048; EC 3.1.1.5]

[Modules complete in this genome]
  Phosphatidylethanolamine (PE) biosynthesis, PA => PS => PE (M00093)
